Siroheme biosynthesis in Alteromonas genovensis

Class: Porphyrin-containing compound metabolism. Proteins placed by automatic annotation (unreviewed entries).

Sub-pathway: precorrin-2 from uroporphyrinogen III
Step 1 of 1: uroporphyrinogen-III C-methyltransferase (EC 2.1.1.107); precorrin-2 dehydrogenase (EC 1.3.1.76); sirohydrochlorin ferrochelatase (EC 4.99.1.4). Genes: cobA (GTQ48_15765, A0A6N9TKF9)
  uroporphyrinogen III + 2 S-adenosyl-L-methionine = precorrin-2 + 2 S-adenosyl-L-homocysteine + H(+) [RHEA:32459]
  precorrin-2 + NAD(+) = sirohydrochlorin + NADH + 2 H(+) [RHEA:15613]
  siroheme + 2 H(+) = sirohydrochlorin + Fe(2+) [RHEA:24360]

Not placed at a step:
Other members. Genes: cobA (GTQ48_09550, A0A6N9TF42)
